Organism: Streptomyces armeniacus. Proteins placed by automatic annotation (unreviewed entries).

Member: assimilatory sulfite reductase (ferredoxin) (EC 1.8.7.1). Genes: DVA86_21100 (A0A345XT14)
  hydrogen sulfide + 6 oxidized [2Fe-2S]-[ferredoxin] + 3 H2O = sulfite + 6 reduced [2Fe-2S]-[ferredoxin] + 7 H(+) [RHEA:23132]

Pathway: nitrate reduction (assimilation) (nitrogen metabolism) in Streptomyces armeniacus.
